# Protein translocation > nucleus > nucleocytoplasmic transport

Organism: Lotus japonicus
Source: MapMan bin assignment (MapMan store resource 543)

Protein translocation > nucleus > nucleocytoplasmic transport > nuclear transport receptor activities (18):
lotjagi1g1v0800700_lc, lotjagi4g1v0242600, lotjagi4g1v0311900, lotjagi3g1v0538500, lotjagi6g1v0360700, lotjagi4g1v0376600, lotjagi1g1v0289100, lotjagi4g1v0437800, lotjagi1g1v0637600, lotjagi1g1v0443600, lotjagi1g1v0777300, lotjagi3g1v0396900, lotjagi2g1v0449000, lotjagi1g1v0643800, lotjagi1g1v0557800, lotjagi5g1v0350400, lotjagi2g1v0285500, lotjagi1g1v0785100

Protein translocation > nucleus > nucleocytoplasmic transport > cargo adaptor activities (4):
lotjagi4g1v0336300, lotjagi5g1v0076000, lotjagi5g1v0228400, lotjagi6g1v0255500

Protein translocation > nucleus > nucleocytoplasmic transport > RAN GTPase cycle (9):
- lotjagi1g1v0386300
- lotjagi1g1v0386600
- lotjagi3g1v0262400_lc
- lotjagi4g1v0267000
- lotjagi4g1v0367000
- lotjagi5g1v0167100
- lotjagi5g1v0286500
- lotjagi5g1v0316600
- lotjagi6g1v0101800

Identifier: 23.5.2
Parent bin: Protein translocation > nucleus
Child terms with annotated genes: Protein translocation > nucleus > nucleocytoplasmic transport > nuclear transport receptor activities (18); Protein translocation > nucleus > nucleocytoplasmic transport > cargo adaptor activities (4); Protein translocation > nucleus > nucleocytoplasmic transport > RAN GTPase cycle (9)
